# Cornified envelope formation - Aquarana catesbeiana (American bullfrog)
KEGG pathway acat04382
Organism: Aquarana catesbeiana (American bullfrog) (Eukaryotes > Animals > Amphibians > Anura)
Genes are placed on KEGG's reference pathway by orthology. The organism may not use every step.
Class: Organismal Systems > Development and regeneration

Interactions and regulation (reference wiring, genes placed by orthology)
- Key: -> activation, -| inhibition, => induced expression, =| repressed expression, --- binding, -+- dissociation, ..> indirect effect, -/- lost interaction, ... state change.
- Ultra-long-chain omega-hydroxy fatty acid --- DSG2/141145132 [DSG4]

Genes
- SPTLC2 (141117289): serine palmitoyltransferase [K00654; EC 2.3.1.50]
- 141140773: serine palmitoyltransferase [K00654; EC 2.3.1.50]
- 141140774: serine palmitoyltransferase [K00654; EC 2.3.1.50]
- SPTLC1 (141146090): serine palmitoyltransferase [K00654; EC 2.3.1.50]
- UGCG (141102575): ceramide glucosyltransferase [K00720; EC 2.4.1.80]
- GBA1 (141116457): lysosomal acid glucosylceramidase isoform X1 [K01201; EC 3.2.1.45]
- FURIN (141131354): furin [K01349; EC 3.4.21.75]
- 141107378: calpain-1 [K01367; EC 3.4.22.52]
- CAPN1 (141112286): calpain-1 [K01367; EC 3.4.22.52]
- CAPN11 (141141041): calpain-1 [K01367; EC 3.4.22.52]
- HAL (141132104): histidine ammonia-lyase [K01745; EC 4.3.1.3]
- 141110528: serine/threonine-protein phosphatase 2A regulatory subunit A [K03456]
- 141110797: serine/threonine-protein phosphatase 2A regulatory subunit A [K03456]
- PPP2R2D (141105683): serine/threonine-protein phosphatase 2A regulatory subunit B [K04354]
- PPP2R2C (141117518): serine/threonine-protein phosphatase 2A regulatory subunit B [K04354]
- PPP2R2B (141132334): serine/threonine-protein phosphatase 2A regulatory subunit B [K04354]
- PPP2R2A (141133101): serine/threonine-protein phosphatase 2A regulatory subunit B [K04354]
- PPP2CB (141107607): serine/threonine-protein phosphatase 2A catalytic subunit beta isoform [K04382; EC 3.1.3.16]
- PPP2CA (141132423): serine/threonine-protein phosphatase 2A catalytic subunit alpha isoform [K04382; EC 3.1.3.16]
- KDSR (141144851): 3-dehydrosphinganine reductase [K04708; EC 1.1.1.102]
- ABCA12 (141146861): ATP-binding cassette, subfamily A (ABC1), member 12 [K05646]
- 141109777: claudin-8-like [K06087]
- 141130038: claudin-22-like [K06087]
- CLDN34 (141130039): claudin-34 [K06087]
- 141133568: claudin-15-like [K06087]
- CLDN1 (141139863): claudin-1 [K06087]
- CLDN20 (141141572): claudin-20 [K06087]
- 141103501: occludin [K06088]
- OCLN (141135340): occludin [K06088]
- COL4A5 (141108121): collagen alpha-5(IV) chain isoform X1 [K06237]
- COL4A6 (141108122): collagen alpha-6(IV) chain isoform X1 [K06237]
- COL4A2 (141127744): collagen alpha-2(IV) chain [K06237]
- COL4A1 (141127745): collagen alpha-1(IV) chain [K06237]
- LAMA5 (141114057): laminin subunit alpha-5 isoform X1 [K06240]
- LAMA3 (141145117): laminin subunit alpha-3 [K06240]
- LAMB3 (141128464): laminin subunit beta-3 isoform X1 [K06244]
- LAMC2 (141103597): laminin subunit gamma-2 [K06246]
- ITGA6 (141146989): integrin alpha-6 isoform X1 [K06485]
- 141113355: LOW QUALITY PROTEIN: integrin beta-4-like [K06525]
- ITGB4 (141114452): integrin beta-4 [K06525]
- DSG2 (141145131): desmoglein 2 [K07597]
- 141145132: desmoglein 4 [K07599]
- COL17A1 (141105904): collagen type XVII alpha [K07603]
- 141113342: keratin, type I cytoskeletal 19-like [K07604]
- 141113344: keratin, type I cytoskeletal 19-like [K07604]
- 141113761: keratin, type I cytoskeletal 19-like [K07604]
- 141114306: keratin, type I cytoskeletal 47 kDa-like [K07604]
- 141114309: keratin, type I cytoskeletal 19-like [K07604]
- 141114313: keratin, type I cytoskeletal 19-like [K07604]
- ST14 (141111212): suppressor of tumorigenicity protein 14 [K08670; EC 3.4.21.109]
- EPHX2 (141139082): soluble epoxide hydrolase / lipid-phosphate phosphatase [K08726; EC 3.3.2.10, 3.1.3.76]
- SLC27A4 (141108637): solute carrier family 27 (fatty acid transporter), member 1/4 [K08745; EC 6.2.1.-]
- JUP (141114302): junction plakoglobin [K10056]
- ELOVL1 (141103863): elongation of very long chain fatty acids protein 1 [K10247; EC 2.3.1.199]
- ELOVL4 (141140065): elongation of very long chain fatty acids protein 4 [K10249; EC 2.3.1.199]
- 141148244: elongation of very long chain fatty acids protein 4 [K10249; EC 2.3.1.199]
- DSP (141144911): desmoplakin [K10381]
- DST (141140002): dystonin [K10382]
- EVPL (141113190): envoplakin [K10383]
- PPL (141148701): periplakin [K10386]
- PLEC (141145553): plectin [K10388]
- PPP2R3C (141116934): serine/threonine-protein phosphatase 2A regulatory subunit B'' [K11583]
- 141127797: serine/threonine-protein phosphatase 2A regulatory subunit B'' [K11583]
- PPP2R3A (141139419): serine/threonine-protein phosphatase 2A regulatory subunit B'' [K11583]
- PPP2R5B (141112245): serine/threonine-protein phosphatase 2A regulatory subunit B' [K11584]
- PPP2R5C (141117192): serine/threonine-protein phosphatase 2A regulatory subunit B' [K11584]
- PPP2R5E (141117751): serine/threonine-protein phosphatase 2A regulatory subunit B' [K11584]
- PPP2R5A (141141301): serine/threonine-protein phosphatase 2A regulatory subunit B' [K11584]
- PKP2 (141132826): plakophilin 2 [K12642]
- ABHD5 (141144529): abhydrolase domain-containing protein 5 [K13699; EC 2.3.1.51]
- COL7A1 (141102857): collagen type VII alpha [K16628]
- GBA2 (141124060): non-lysosomal glucosylceramidase [K17108; EC 3.2.1.45]
- 141116774: protein S100-A10 [K17274]
- 141127242: hydroperoxide isomerase ALOXE3-like [K18684; EC 4.2.1.152, 5.4.4.7]
- EPHX3 (141133185): epoxide hydrolase 3 [K22368; EC 3.3.2.10]
- 141117601: protein S100-A2 [K23759]
- 141116720: protein S100-A16 [K23768]
- CERS3 (141131266): very-long-chain ceramide synthase / ultra-long-chain ceramide synthase [K24622; EC 2.3.1.297, 2.3.1.298]
- KAZN (141111224): kazrin [K28344]
- PKP3 (141112163): plakophilin 3 [K28841]
